A KEGG organism pathway
Organism: Klebsiella variicola DSM 15968 (Prokaryotes > Bacteria > Enterobacteria > Klebsiella)
Derived from the reference map by orthology, which does not show that the pathway is active here.

[Reaction sequence 1 (genes listed for only part of it)]
Step 1: GTP => Formamidopyrimidine nucleoside triphosphate. GTP + H2O <=> Formamidopyrimidine nucleoside triphosphate (R00428, EC 3.5.4.16). Catalysed by GTP cyclohydrolase IA: SP68_06915.
Step 2: Formamidopyrimidine nucleoside triphosphate => 2,5-Diaminopyrimidine nucleoside triphosphate. Formamidopyrimidine nucleoside triphosphate + H2O <=> 2,5-Diaminopyrimidine nucleoside triphosphate + Formate (R05046, EC 3.5.4.16). Catalysed by GTP cyclohydrolase IA: SP68_06915.
Step 3: 2,5-Diaminopyrimidine nucleoside triphosphate <=> 2,5-Diamino-6-(5'-triphosphoryl-3',4'-trihydroxy-2'-oxopentyl)-amino-4-oxopyrimidine (R05048, EC 3.5.4.16). Catalysed by GTP cyclohydrolase IA: SP68_06915.
Step 4: 2,5-Diamino-6-(5'-triphosphoryl-3',4'-trihydroxy-2'-oxopentyl)-amino-4-oxopyrimidine => 7,8-Dihydroneopterin 3'-triphosphate. 7,8-Dihydroneopterin 3'-triphosphate + H2O <=> 2,5-Diamino-6-(5'-triphosphoryl-3',4'-trihydroxy-2'-oxopentyl)-amino-4-oxopyrimidine (R04639, EC 3.5.4.16). Catalysed by GTP cyclohydrolase IA: SP68_06915.
Step 5: 7,8-Dihydroneopterin 3'-triphosphate => Dihydroneopterin phosphate. 7,8-Dihydroneopterin 3'-triphosphate + H2O <=> Dihydroneopterin phosphate + Diphosphate (R04638, EC 3.6.1.67). Catalysed by dihydroneopterin triphosphate diphosphatase: SP68_05610.
Step 6: Dihydroneopterin phosphate => 7,8-Dihydroneopterin. Reaction R04621. No gene is listed for this step.
- Alternative to steps 5-6: 7,8-Dihydroneopterin 3'-triphosphate => 7,8-Dihydroneopterin. 7,8-Dihydroneopterin 3'-triphosphate + 3 H2O <=> 7,8-Dihydroneopterin + 3 Orthophosphate (R04620, EC 3.1.3.1). Catalysed by alkaline phosphatase: SP68_20110.
Step 7: 7,8-Dihydroneopterin => 6-(Hydroxymethyl)-7,8-dihydropterin. 7,8-Dihydroneopterin <=> Glycolaldehyde + 6-(Hydroxymethyl)-7,8-dihydropterin (R03504, EC 4.1.2.25). Catalysed by 7,8-dihydroneopterin aldolase/epimerase/oxygenase: SP68_11370.
Step 8: 6-(Hydroxymethyl)-7,8-dihydropterin => 6-Hydroxymethyl-7,8-dihydropterin diphosphate. ATP + 6-(Hydroxymethyl)-7,8-dihydropterin <=> AMP + 6-Hydroxymethyl-7,8-dihydropterin diphosphate (R03503, EC 2.7.6.3). Catalysed by 2-amino-4-hydroxy-6-hydroxymethyldihydropteridine diphosphokinase: SP68_19175.
Step 9: From the product of step 7: 6-(Hydroxymethyl)-7,8-dihydropterin => Dihydropteroate. 6-(Hydroxymethyl)-7,8-dihydropterin + 4-Aminobenzoate <=> Dihydropteroate + H2O (R03066, EC 2.5.1.15). Catalysed by dihydropteroate synthase: SP68_12090.
Step 10: From the product of step 8: 6-Hydroxymethyl-7,8-dihydropterin diphosphate => Dihydropteroate. 6-Hydroxymethyl-7,8-dihydropterin diphosphate + 4-Aminobenzoate <=> Diphosphate + Dihydropteroate (R03067, EC 2.5.1.15). Catalysed by dihydropteroate synthase: SP68_12090.
Step 11: Dihydropteroate => Dihydrofolate. ATP + Dihydropteroate + L-Glutamate <=> ADP + Orthophosphate + Dihydrofolate (R02237, EC 6.3.2.12, 6.3.2.17). Catalysed by dihydrofolate synthase / folylpolyglutamate synthase: SP68_07575.
Step 12: Dihydrofolate <=> Tetrahydrofolate. Tetrahydrofolate + NAD+ <=> Dihydrofolate + NADH + H+ (R00936, EC 1.5.1.3). Catalysed by dihydrofolate reductase: folA (SP68_18690); dihydromonapterin reductase / dihydrofolate reductase: SP68_01025. Alternatively: Tetrahydrofolate + NADP+ <=> Dihydrofolate + NADPH + H+ (R00939, EC 1.5.1.3). Catalysed by dihydrofolate reductase: folA; dihydromonapterin reductase / dihydrofolate reductase: SP68_01025.

[Reaction sequence 2]
Step 1: GTP => Formamidopyrimidine nucleoside triphosphate. Reaction R00428 (SP68_06915), as in step 1 of reaction sequence 1.
Step 2: Formamidopyrimidine nucleoside triphosphate => 2,5-Diaminopyrimidine nucleoside triphosphate. Reaction R05046 (SP68_06915), as in step 2 of reaction sequence 1.
Step 3: 2,5-Diaminopyrimidine nucleoside triphosphate => 2,5-Diamino-6-(5'-triphosphoryl-3',4'-trihydroxy-2'-oxopentyl)-amino-4-oxopyrimidine. Reaction R05048 (SP68_06915), as in step 3 of reaction sequence 1.
Step 4: 2,5-Diamino-6-(5'-triphosphoryl-3',4'-trihydroxy-2'-oxopentyl)-amino-4-oxopyrimidine => 7,8-Dihydroneopterin 3'-triphosphate. Reaction R04639 (SP68_06915), as in step 4 of reaction sequence 1.
Step 5: 7,8-Dihydroneopterin 3'-triphosphate => 6-Carboxy-5,6,7,8-tetrahydropterin. 7,8-Dihydroneopterin 3'-triphosphate + H2O <=> 6-Carboxy-5,6,7,8-tetrahydropterin + Acetaldehyde + Triphosphate (R09959, EC 4.1.2.50). Catalysed by 6-pyruvoyltetrahydropterin/6-carboxytetrahydropterin synthase: SP68_09785, SP68_17575.
Step 6: 6-Carboxy-5,6,7,8-tetrahydropterin => 7-Carboxy-7-carbaguanine. 6-Carboxy-5,6,7,8-tetrahydropterin <=> 7-Carboxy-7-carbaguanine + Ammonia (R10002, EC 4.3.99.3). Catalysed by 7-carboxy-7-deazaguanine synthase: SP68_09790.
Step 7: 7-Carboxy-7-carbaguanine => 7-Cyano-7-carbaguanine. 2 ATP + Ammonia + 7-Carboxy-7-carbaguanine <=> 2 AMP + 2 Diphosphate + 7-Cyano-7-carbaguanine (R09978, EC 6.3.4.20). Catalysed by 7-cyano-7-deazaguanine synthase: SP68_20510.
Step 8: 7-Cyano-7-carbaguanine => 7-Aminomethyl-7-carbaguanine. 7-Aminomethyl-7-carbaguanine + 2 NADP+ <=> 7-Cyano-7-carbaguanine + 2 NADPH + 2 H+ (R07605, EC 1.7.1.13). Catalysed by 7-cyano-7-deazaguanine reductase: SP68_09870.

[Reaction sequence 3]
Step 1: GTP => (8S)-3',8-Cyclo-7,8-dihydroguanosine 5'-triphosphate. GTP + S-Adenosyl-L-methionine + Reduced acceptor <=> (8S)-3',8-Cyclo-7,8-dihydroguanosine 5'-triphosphate + 5'-Deoxyadenosine + L-Methionine + Acceptor (R09394, EC 4.1.99.22). Catalysed by GTP 3',8-cyclase: SP68_22585.
Step 2: (8S)-3',8-Cyclo-7,8-dihydroguanosine 5'-triphosphate => Precursor Z. (8S)-3',8-Cyclo-7,8-dihydroguanosine 5'-triphosphate + H2O <=> Precursor Z + Diphosphate (R11372, EC 4.6.1.17). Catalysed by cyclic pyranopterin monophosphate synthase: SP68_22600.
Step 3: Precursor Z => Molybdopterin. Precursor Z + 2 Thiocarboxy-[sulfur-carrier protein] <=> Molybdopterin + 2 Sulfur-carrier protein (R09395, EC 2.8.1.12). Catalysed by molybdopterin synthase catalytic subunit: moaE (SP68_22610).
Step 4: Molybdopterin => Adenylated molybdopterin. ATP + Molybdopterin <=> Diphosphate + Adenylated molybdopterin (R09726, EC 2.7.7.75). Catalysed by molybdopterin adenylyltransferase: SP68_22595; molybdopterin adenylyltransferase: SP68_18480.
Step 5: Adenylated molybdopterin => Molybdoenzyme molybdenum cofactor. Adenylated molybdopterin + Molybdate <=> Molybdoenzyme molybdenum cofactor + AMP + H2O (R09735, EC 2.10.1.1). Catalysed by molybdopterin molybdotransferase: SP68_22855.

[Further reactions]
- GTP => 2,5-Diamino-6-(5-phospho-D-ribosylamino)pyrimidin-4(3H)-one. GTP + 4 H2O <=> Formate + 2,5-Diamino-6-(5-phospho-D-ribosylamino)pyrimidin-4(3H)-one + 2 Orthophosphate (R00425, EC 3.5.4.25). Catalysed by GTP cyclohydrolase II: SP68_25395.
- 7,8-Dihydroneopterin 3'-triphosphate => 6-Pyruvoyltetrahydropterin. 7,8-Dihydroneopterin 3'-triphosphate <=> 6-Pyruvoyltetrahydropterin + Triphosphate (R04286, EC 4.2.3.12). Catalysed by 6-pyruvoyltetrahydropterin/6-carboxytetrahydropterin synthase: SP68_09785, SP68_17575.
- 7,8-Dihydroneopterin 3'-triphosphate <=> 7,8-Dihydromonapterin 3'-triphosphate (R11082, EC 5.1.99.7). Catalysed by D-erythro-7,8-dihydroneopterin triphosphate epimerase: folX (SP68_07515).
- 7,8-Dihydroneopterin => 7,8-Dihydroxanthopterin. 7,8-Dihydroneopterin + Oxygen <=> 7,8-Dihydroxanthopterin + Formate + Glycolaldehyde (R11037, EC 1.13.11.81). Catalysed by 7,8-dihydroneopterin aldolase/epimerase/oxygenase: SP68_11370.
- 7,8-Dihydroneopterin <=> 7,8-Dihydromonapterin (R11073, EC 5.1.99.8). Catalysed by 7,8-dihydroneopterin aldolase/epimerase/oxygenase: SP68_11370.
- 7,8-Dihydromonapterin => 5,6,7,8-Tetrahydromonapterin. 5,6,7,8-Tetrahydromonapterin + NADP+ <=> 7,8-Dihydromonapterin + NADPH + H+ (R11019, EC 1.5.1.50). Catalysed by dihydromonapterin reductase / dihydrofolate reductase: SP68_01025.
- 4-(beta-D-Ribofuranosyl)aniline 5'-phosphate + 6-Hydroxymethyl-7,8-dihydropterin diphosphate => N-[(7,8-Dihydropterin-6-yl)methyl]-4-(beta-D-ribofuranosyl)aniline 5'-phosphate. 6-Hydroxymethyl-7,8-dihydropterin diphosphate + 4-(beta-D-Ribofuranosyl)aniline 5'-phosphate <=> N-[(7,8-Dihydropterin-6-yl)methyl]-4-(beta-D-ribofuranosyl)aniline 5'-phosphate + Diphosphate (R10339, EC 2.5.1.105). Catalysed by 7,8-dihydropterin-6-yl-methyl-4-(beta-D-ribofuranosyl)aminobenzene 5'-phosphate synthase: SP68_11530.
- Dihydrofolate <=> Folate. Dihydrofolate + NAD+ <=> Folate + NADH + H+ (R02235, EC 1.5.1.3). Catalysed by dihydrofolate reductase: folA.
- Folate => Tetrahydrofolate. Tetrahydrofolate + 2 NAD+ <=> Folate + 2 NADH + 2 H+ (R00937, EC 1.5.1.3). Catalysed by dihydrofolate reductase: folA.
- Tetrahydrofolate <=> THF-L-glutamate. ATP + Tetrahydrofolate + L-Glutamate <=> ADP + Orthophosphate + THF-L-glutamate (R00942, EC 6.3.2.17). Catalysed by dihydrofolate synthase / folylpolyglutamate synthase: SP68_07575.
- Folate => Tetrahydrofolate. Tetrahydrofolate + 2 NADP+ <=> Folate + 2 NADPH + 2 H+ (R00940, EC 1.5.1.3). Catalysed by dihydrofolate reductase: folA.
- Dihydrofolate <=> Folate. Dihydrofolate + NADP+ <=> Folate + NADPH + H+ (R02236, EC 1.5.1.3). Catalysed by dihydrofolate reductase: folA.
- 7,8-Dihydrobiopterin => Tetrahydrobiopterin. Tetrahydrobiopterin + NADP+ <=> 7,8-Dihydrobiopterin + NADPH + H+ (R11765, EC 1.5.1.3). Catalysed by dihydrofolate reductase: folA.
- Molybdoenzyme molybdenum cofactor => Guanylyl molybdenum cofactor. Molybdoenzyme molybdenum cofactor + GTP <=> Guanylyl molybdenum cofactor + Diphosphate (R11581, EC 2.7.7.77). Catalysed by molybdenum cofactor guanylyltransferase: mobA (SP68_14945).
- Chorismate => 4-Amino-4-deoxychorismate. Chorismate + L-Glutamine <=> 4-Amino-4-deoxychorismate + L-Glutamate (R01716, EC 2.6.1.85). Catalysed by para-aminobenzoate synthetase component II: SP68_12880; para-aminobenzoate synthetase component I: pabB (SP68_05330).
- 4-Amino-4-deoxychorismate => 4-Aminobenzoate. 4-Amino-4-deoxychorismate <=> 4-Aminobenzoate + Pyruvate (R05553, EC 4.1.3.38). Catalysed by 4-amino-4-deoxychorismate lyase: SP68_24010.
- THF-polyglutamate <=> THF-polyglutamate. ATP + THF-polyglutamate(n) + L-Glutamate <=> ADP + Orthophosphate + THF-polyglutamate(n+1) (R04241, EC 6.3.2.17). Catalysed by dihydrofolate synthase / folylpolyglutamate synthase: SP68_07575.

[Compounds on the reference map, across all species]
GTP; Tetrahydrofolate; 5-Phospho-alpha-D-ribose 1-diphosphate; 4-Hydroxybenzoate; Chorismate; Glycolaldehyde; Dihydrobiopterin; Tetrahydrobiopterin; Dihydrofolate; Folate; 4-Aminobenzoate; Sepiapterin; Dihydropteroate; 5,6,7,8-Tetrahydromethanopterin; 6-(Hydroxymethyl)-7,8-dihydropterin; 2,5-Diamino-6-(5-phospho-D-ribosylamino)pyrimidin-4(3H)-one; Pyrimidodiazepine; 7,8-Dihydrobiopterin; THF-polyglutamate; 6-Pyruvoyltetrahydropterin; 6-Lactoyl-5,6,7,8-tetrahydropterin; 6-Hydroxymethyl-7,8-dihydropterin diphosphate; 7,8-Dihydroneopterin; 7,8-Dihydroneopterin 3'-triphosphate; Formamidopyrimidine nucleoside triphosphate; 2,5-Diaminopyrimidine nucleoside triphosphate; Molybdopterin; Dihydroneopterin phosphate; Neopterin; 7,8-Dihydromethanopterin; 2,5-Diamino-6-(5'-triphosphoryl-3',4'-trihydroxy-2'-oxopentyl)-amino-4-oxopyrimidine; Biopterin; THF-L-glutamate; 4-Amino-4-deoxychorismate; 4a-Hydroxytetrahydrobiopterin; 7-Cyano-7-carbaguanine; 7-Aminomethyl-7-carbaguanine; Molybdoenzyme molybdenum cofactor; Precursor Z; Tetrahydrosarcinapterin; Adenylated molybdopterin; Guanylyl molybdenum cofactor; 6-Carboxy-5,6,7,8-tetrahydropterin; 7-Carboxy-7-carbaguanine; L-threo-Tetrahydrobiopterin; 4-(beta-D-Ribofuranosyl)aniline 5'-phosphate; N-[(7,8-Dihydropterin-6-yl)methyl]-4-(beta-D-ribofuranosyl)aniline 5'-phosphate; 7,8-Dihydroneopterin 2'-phosphate; 7,8-Dihydroneopterin 2',3'-cyclic phosphate; 5,6,7,8-Tetrahydromonapterin; 7,8-Dihydromonapterin; 7,8-Dihydroxanthopterin; 7,8-Dihydromonapterin 3'-triphosphate; 4-(beta-D-Ribofuranosyl)phenol 5'-phosphate; (8S)-3',8-Cyclo-7,8-dihydroguanosine 5'-triphosphate; Cytidylyl molybdenum cofactor; Thio-molybdenum cofactor; 6-(1'-Hydroxy-2'-oxopropyl)-tetrahydropterin

This pathway is Folate biosynthesis - Klebsiella variicola DSM 15968.
KEGG pathway kvq00790
Class: Metabolism > Metabolism of cofactors and vitamins

[Modules complete in this genome]
- Tetrahydrofolate biosynthesis, GTP => THF (M00126)
- Molybdenum cofactor biosynthesis, GTP => molybdenum cofactor (M00880)
- PreQ1 biosynthesis, GTP => 7-Aminomethyl-7-deazaguanine (M00988)

[Related pathways]
- Purine metabolism; Benzoate degradation; Phenylalanine, tyrosine and tryptophan biosynthesis; One carbon pool by folate; Methane metabolism
